Organism: Zostera marina
Source: MapMan bin assignment (PLAZA 5.0)

Bifunctional kinase and ribonuclease (1):
Zosma03g21750

Transcription factor (1):
Zosma05g19040

Regulatory mediator (6):
Zosma01g31620, Zosma03g26140, Zosma03g29480, Zosma04g21630, Zosma05g33310, Zosma06g03930

MapMan bin: Multi-process regulation > UPR (Unfolded Protein Response) signalling > IRE1-bZIP60 pathway
Identifier: 27.11.1
Parent bin: Multi-process regulation > UPR (Unfolded Protein Response) signalling
Child terms with annotated genes: Multi-process regulation > UPR (Unfolded Protein Response) signalling > IRE1-bZIP60 pathway > bifunctional protein kinase and ribonuclease (IRE1) (1); Multi-process regulation > UPR (Unfolded Protein Response) signalling > IRE1-bZIP60 pathway > transcription factor (bZIP60) (1); Multi-process regulation > UPR (Unfolded Protein Response) signalling > IRE1-bZIP60 pathway > regulatory mediator (SVB) (6)
